phaeogem Ectocarpus subulatus: beta-alanine biosynthesis II
Organism: Ectocarpus subulatus
3 reactions and 34 genes.

reaction | equation | compartment | EC | gene rule | PMID
PROPCOASYN-RXN | propanoyl-CoA + an oxidized electron-transfer flavoprotein + H+ → acryloyl-CoA + a reduced electron-transfer flavoprotein | cytosol | - | (EsuBft935_7) or (EsuBft6645_2) or (EsuBft935_9) or (EsuBft935_8) | -
3-hydroxypropionyl-CoA dehydratase | 3-hydroxypropanoyl-CoA ⇌ acryloyl-CoA + H2O | cytosol | - | (EsuBft327_7) or (EsuBft327_5) or (EsuBft327_6) | -
rxn02261 | 3-hydroxypropanoyl-CoA + H2O → H+ + 3-hydroxypropanoate + CoA | cytosol | - | (predicted_Ecto_sp6_S_contig85_17662_1_vs_scaffold100) or (predicted_F_mitchelliae_contig236_6217_1_vs_scaffold100) or (predicted_E_crouaniorum_2c_M_contig12_1928_1_vs_scaffold342) or (predicted_E_crouaniorum_2c_M_contig3_9127_1_vs_scaffold100) or (predicted_E_fasciculatus_M_contig155_4206_1_vs_scaffold342) or (predicted_Ec_20_003150_1_vs_scaffold342) or (predicted_F_mitchelliae_contig622_13801_1_vs_scaffold342) or (predicted_Ecto_sp9_F_contig1089_773_1_vs_scaffold342) or (predicted_Ecto_sp3_F_contig6274_14315_1_vs_scaffold342) or (predicted_Ecto_sp3_F_contig6268_14305_1_vs_scaffold100) or (predicted_Ecto_sp2_M_contig995_16804_1_vs_scaffold342) or (predicted_Ecto_sp9_F_contig1823_4793_1_vs_scaffold100) or (predicted_E_siliculosus_1a_M_contig3_8931_1_vs_scaffold342) or (predicted_P_lacustris_contig1047_460_1_vs_scaffold342) or (predicted_Ecto_sp1_M_contig261_7015_1_vs_scaffold100) or (predicted_Ecto_sp8_S_contig1704_6549_1_vs_scaffold342) or (predicted_Ecto_sp5_F_contig4167_10167_1_vs_scaffold342) or (predicted_Ecto_sp5_F_contig704_14344_1_vs_scaffold100) or (predicted_E_siliculosus_1a_M_contig58_13654_1_vs_scaffold100) or (predicted_Ecto_sp6_S_contig17_4875_1_vs_scaffold342) or (predicted_E_fasciculatus_M_contig1_456_1_vs_scaffold100) or (predicted_P_lacustris_contig424_10339_1_vs_scaffold100) or (predicted_Ecto_sp8_S_contig38_17492_1_vs_scaffold100) or (predicted_Ecto_sp2_M_contig171_4356_1_vs_scaffold100) or (predicted_S_dermatodea_contig947_17503_1_vs_scaffold100) or (predicted_L_elsbetiae_contig2657_8153_1_vs_scaffold100) or (predicted_Ec_08_002280_1_vs_scaffold100) | -

Genes: EsuBft935_7, EsuBft6645_2, EsuBft935_9, EsuBft935_8, EsuBft327_7, EsuBft327_5, EsuBft327_6, predicted_Ecto_sp6_S_contig85_17662_1_vs_scaffold100, predicted_F_mitchelliae_contig236_6217_1_vs_scaffold100, predicted_E_crouaniorum_2c_M_contig12_1928_1_vs_scaffold342, predicted_E_crouaniorum_2c_M_contig3_9127_1_vs_scaffold100, predicted_E_fasciculatus_M_contig155_4206_1_vs_scaffold342, predicted_Ec_20_003150_1_vs_scaffold342, predicted_F_mitchelliae_contig622_13801_1_vs_scaffold342, predicted_Ecto_sp9_F_contig1089_773_1_vs_scaffold342, predicted_Ecto_sp3_F_contig6274_14315_1_vs_scaffold342, predicted_Ecto_sp3_F_contig6268_14305_1_vs_scaffold100, predicted_Ecto_sp2_M_contig995_16804_1_vs_scaffold342, predicted_Ecto_sp9_F_contig1823_4793_1_vs_scaffold100, predicted_E_siliculosus_1a_M_contig3_8931_1_vs_scaffold342, predicted_P_lacustris_contig1047_460_1_vs_scaffold342, predicted_Ecto_sp1_M_contig261_7015_1_vs_scaffold100, predicted_Ecto_sp8_S_contig1704_6549_1_vs_scaffold342, predicted_Ecto_sp5_F_contig4167_10167_1_vs_scaffold342, predicted_Ecto_sp5_F_contig704_14344_1_vs_scaffold100, predicted_E_siliculosus_1a_M_contig58_13654_1_vs_scaffold100, predicted_Ecto_sp6_S_contig17_4875_1_vs_scaffold342, predicted_E_fasciculatus_M_contig1_456_1_vs_scaffold100, predicted_P_lacustris_contig424_10339_1_vs_scaffold100, predicted_Ecto_sp8_S_contig38_17492_1_vs_scaffold100, predicted_Ecto_sp2_M_contig171_4356_1_vs_scaffold100, predicted_S_dermatodea_contig947_17503_1_vs_scaffold100, predicted_L_elsbetiae_contig2657_8153_1_vs_scaffold100, predicted_Ec_08_002280_1_vs_scaffold100